Purine nucleoside salvage in Actinoplanes utahensis

Class: Purine metabolism. Proteins placed by automatic annotation (unreviewed entries).

Member: purine-nucleoside phosphorylase (EC 2.4.2.1). Genes: MB27_02035 (A0A0A6UWW5)
  a purine D-ribonucleoside + phosphate = a purine nucleobase + alpha-D-ribose 1-phosphate [RHEA:19805]
